CDP-diacylglycerol biosynthesis in Pseudomonas orientalis

Class: Phospholipid metabolism. Proteins placed by automatic annotation (unreviewed entries).

Sub-pathway: CDP-diacylglycerol from sn-glycerol 3-phosphate
Step 1 of 3: glycerol-3-phosphate 1-O-acyltransferase (EC 2.3.1.15). Genes: plsB (SAMN04490197_5158, A0A1H2HSN1)
  sn-glycerol 3-phosphate + an acyl-CoA = a 1-acyl-sn-glycero-3-phosphate + CoA [RHEA:15325]
Step 2 of 3: 1-acylglycerol-3-phosphate O-acyltransferase (EC 2.3.1.51). Genes: SAMN04490197_2179 (A0A1H2F755)
  a 1-acyl-sn-glycero-3-phosphate + an acyl-CoA = a 1,2-diacyl-sn-glycero-3-phosphate + CoA [RHEA:19709]
Step 3 of 3: phosphatidate cytidylyltransferase (EC 2.7.7.41). Genes: SAMN04490197_5181 (A0A1H2HT16)
  a 1,2-diacyl-sn-glycero-3-phosphate + CTP + H(+) = a CDP-1,2-diacyl-sn-glycerol + diphosphate [RHEA:16229]
